Pathway: Acarbose and validamycin biosynthesis - Acinetobacter junii
KEGG pathway ajn00525
Organism: Acinetobacter junii (Prokaryotes > Bacteria > other Gammaproteobacteria > Acinetobacter)
Projected from a reference pathway through KEGG orthologs, so not all of it need apply to this organism.
Only part of this genome's gene assignments is listed here.
Class: Metabolism > Biosynthesis of other secondary metabolites

Reactions
dTDP-glucose => dTDP-4-oxo-6-deoxy-D-glucose. dTDP-glucose <=> dTDP-4-oxo-6-deoxy-D-glucose + H2O (R06513, EC 4.2.1.46). Catalysed by dTDP-glucose 4,6-dehydratase: BVL33_00940.
